Propanoate degradation in Kolteria novifilia

Class: Organic acid metabolism. Proteins placed by automatic annotation (unreviewed entries).

Member: methylisocitrate lyase (EC 4.1.3.30). Genes: prpB (Pan216_01570, A0A518AX70)
  (2S,3R)-3-hydroxybutane-1,2,3-tricarboxylate = pyruvate + succinate [RHEA:16809]
